Pathway: Pentose phosphate pathway - Congregicoccus parvus
KEGG pathway oba00030
Organism: Congregicoccus parvus (Prokaryotes > Bacteria > Verrucomicrobiota > Congregicoccus)
Genes are placed on KEGG's reference pathway by orthology. The organism may not use every step.
Only part of this genome's gene assignments is listed here.
Class: Metabolism > Carbohydrate metabolism

Pentose phosphate pathway (Pentose phosphate cycle) (module M00004, partly present)
1. beta-D-Glucose 6-phosphate => D-Glucono-1,5-lactone 6-phosphate. beta-D-Glucose 6-phosphate + NADP+ <=> D-Glucono-1,5-lactone 6-phosphate + NADPH + H+ (R02736, EC 1.1.1.363, 1.1.1.49). Catalysed by glucose-6-phosphate 1-dehydrogenase: zwf (ASA1KI_41490). Alternatively: beta-D-Glucose 6-phosphate + NAD+ <=> D-Glucono-1,5-lactone 6-phosphate + NADH + H+ (R10907, EC 1.1.1.363). Catalysed by glucose-6-phosphate 1-dehydrogenase: zwf.
2. D-Glucono-1,5-lactone 6-phosphate => 6-Phospho-D-gluconate. Reaction R02035.
3. 6-Phospho-D-gluconate => D-Ribulose 5-phosphate. 6-Phospho-D-gluconate + NADP+ <=> D-Ribulose 5-phosphate + CO2 + NADPH + H+ (R01528, EC 1.1.1.44). Catalysed by 6-phosphogluconate dehydrogenase: gndA (ASA1KI_07580). Alternatively: 6-Phospho-D-gluconate + NAD+ <=> D-Ribulose 5-phosphate + CO2 + NADH + H+ (R10221, EC 1.1.1.343). Catalysed by 6-phosphogluconate dehydrogenase: gndA.
4. D-Ribulose 5-phosphate <=> D-Xylulose 5-phosphate (R01529, EC 5.1.3.1). Catalysed by ribulose-phosphate 3-epimerase: rpe (ASA1KI_26110).
5. From the product of step 3: D-Ribulose 5-phosphate <=> D-Ribose 5-phosphate. D-Ribose 5-phosphate <=> D-Ribulose 5-phosphate (R01056, EC 5.3.1.6). Catalysed by ribose 5-phosphate isomerase B: rpiB (ASA1KI_46310).
6. D-Ribose 5-phosphate + D-Xylulose 5-phosphate <=> Sedoheptulose 7-phosphate + D-Glyceraldehyde 3-phosphate. Reaction R01641.
7. Sedoheptulose 7-phosphate + D-Glyceraldehyde 3-phosphate <=> D-Erythrose 4-phosphate + D-Fructose 6-phosphate. Reaction R08575.
8. D-Erythrose 4-phosphate + D-Xylulose 5-phosphate <=> D-Fructose 6-phosphate + D-Glyceraldehyde 3-phosphate. Reaction R01067.
9. D-Fructose 6-phosphate <=> alpha-D-Glucose 6-phosphate. alpha-D-Glucose 6-phosphate <=> D-Fructose 6-phosphate (R13199, EC 5.3.1.9). Catalysed by glucose-6-phosphate isomerase: ASA1KI_31100.
10. alpha-D-Glucose 6-phosphate <=> beta-D-Glucose 6-phosphate (R02739, EC 5.3.1.9). Catalysed by glucose-6-phosphate isomerase: ASA1KI_31100.

Formaldehyde assimilation, ribulose monophosphate pathway (module M00345, partly present)
1. D-Ribulose 5-phosphate + Formaldehyde <=> D-arabino-Hex-3-ulose 6-phosphate. Reaction R05338.
2. D-arabino-Hex-3-ulose 6-phosphate <=> D-Fructose 6-phosphate. Reaction R05339.
3. D-Fructose 6-phosphate => D-Fructose 1,6-bisphosphate. ATP + D-Fructose 6-phosphate <=> ADP + D-Fructose 1,6-bisphosphate (R00756, EC 2.7.1.11). Catalysed by ATP-dependent phosphofructokinase / diphosphate-dependent phosphofructokinase: ASA1KI_40390.
4. D-Fructose 1,6-bisphosphate <=> D-Glyceraldehyde 3-phosphate. D-Fructose 1,6-bisphosphate <=> Glycerone phosphate + D-Glyceraldehyde 3-phosphate (R01068, EC 4.1.2.13). Catalysed by fructose-bisphosphate aldolase, class II: fba (ASA1KI_30410).

Further reactions
- D-Ribose 5-phosphate <=> 5-Phospho-alpha-D-ribose 1-diphosphate. ATP + D-Ribose 5-phosphate <=> AMP + 5-Phospho-alpha-D-ribose 1-diphosphate (R01049, EC 2.7.6.1). Catalysed by ribose-phosphate pyrophosphokinase: ASA1KI_19990.
- D-Fructose 6-phosphate <=> D-Fructose 1,6-bisphosphate. Diphosphate + D-Fructose 6-phosphate <=> Orthophosphate + D-Fructose 1,6-bisphosphate (R00764, EC 2.7.1.90). Catalysed by ATP-dependent phosphofructokinase / diphosphate-dependent phosphofructokinase: ASA1KI_40390.
- alpha-D-Glucose 6-phosphate <=> beta-D-Fructose 6-phosphate (R02740, EC 5.3.1.9). Catalysed by glucose-6-phosphate isomerase: ASA1KI_31100.
- D-Gluconic acid => 6-Phospho-D-gluconate. ATP + D-Gluconic acid <=> ADP + 6-Phospho-D-gluconate (R01737, EC 2.7.1.12). Catalysed by gluconokinase: ASA1KI_16820.
- 2-Deoxy-D-ribose 5-phosphate <=> D-Glyceraldehyde 3-phosphate. 2-Deoxy-D-ribose 5-phosphate <=> D-Glyceraldehyde 3-phosphate + Acetaldehyde (R01066, EC 4.1.2.4). Catalysed by deoxyribose-phosphate aldolase: deoC (ASA1KI_10750).
- D-Ribose 1,5-bisphosphate => 5-Phospho-alpha-D-ribose 1-diphosphate. D-Ribose 1,5-bisphosphate + ATP <=> 5-Phospho-alpha-D-ribose 1-diphosphate + ADP (R06836, EC 2.7.4.23). Catalysed by ribose 1,5-bisphosphokinase: phnN (ASA1KI_35800).

Modules complete in this genome
- PRPP biosynthesis, ribose-5P => PRPP (M00005)
- Pentose phosphate pathway, non-oxidative phase, fructose-6P => ribose-5P (M00007)
